Sulfur metabolism in Pseudooceanicola marinus CECT 7751
Subsystem of EMBL GEMs Pseudooceanicola marinus CECT 7751, a genome-scale metabolic model of Pseudooceanicola marinus CECT 7751. It holds 4 reactions and 4 genes.
The model file names no subsystems; reactions are grouped by the subsystem or pathway that their identifiers have in BiGG, VMH, KEGG or MetaCyc, so a group may be only a fragment of its pathway.

- Adenosine 5'-phosphosulfate + Reduced thioredoxin => AMP + 2 H+ + Sulfite + Oxidized thioredoxin in the cytosol. Adenosine 5'-phosphosulfate reductase; (EC 1.8.4.10), encoded by WP_085888344.1.
- 5 H+ + 3 NADPH + Sulfite => 3 H2O + Hydrogen sulfide + 3 NADP+ in the cytosol. Sulfite reductase (NADPH2) (EC 1.8.1.2), encoded by WP_085888343.1 and WP_085889927.1.
- Reduced FMN + O2 + Taurine => Aminoacetaldehyde + FMN + H+ + H2O + Sulfite in the cytosol. FMNH2 dependent monooxygenase, no gene assigned.
- Aminoacetaldehyde + H2O + NAD+ => Glycine + 2 H+ + NADH in the cytosol. Aminoacetaldehyde oxidation, encoded by WP_085888315.1.

Genes: WP_085888315.1, WP_085888344.1, WP_085888343.1, WP_085889927.1